L-leucine biosynthesis in Mesorhizobium amorphae CCNWGS0123

Class: Amino-acid biosynthesis. Proteins placed by automatic annotation (unreviewed entries).

Sub-pathway: L-leucine from 3-methyl-2-oxobutanoate
Step 1 of 4: 2-isopropylmalate synthase (EC 2.3.3.13). Genes: leuA (MEA186_19782, G6YDB9)
  3-methyl-2-oxobutanoate + acetyl-CoA + H2O = (2S)-2-isopropylmalate + CoA + H(+) [RHEA:21524]
Step 2 of 4: 3-isopropylmalate dehydratase (EC 4.2.1.33). Genes: leuC (MEA186_13437, G6Y9R5), leuD (MEA186_15992, G6YB74)
  (2R,3S)-3-isopropylmalate = (2S)-2-isopropylmalate [RHEA:32287]
Step 3 of 4: 3-isopropylmalate dehydrogenase (EC 1.1.1.85). Genes: leuB (MEA186_15972, G6YB70)
  (2R,3S)-3-isopropylmalate + NAD(+) = 4-methyl-2-oxopentanoate + CO2 + NADH [RHEA:32271]
Step 4 of 4: branched-chain-amino-acid transaminase (EC 2.6.1.42). Genes: ilvE (MEA186_15002, G6YAM8)
  L-leucine + 2-oxoglutarate = 4-methyl-2-oxopentanoate + L-glutamate [RHEA:18321]
  L-isoleucine + 2-oxoglutarate = (S)-3-methyl-2-oxopentanoate + L-glutamate [RHEA:24801]
  L-valine + 2-oxoglutarate = 3-methyl-2-oxobutanoate + L-glutamate [RHEA:24813]
